One subsystem of EMBL GEMs Azospirillum brasilense Sp 7, a genome-scale metabolic model of Azospirillum brasilense Sp 7: 3 reactions and 3 genes.
The model file names no subsystems; reactions are grouped by the subsystem or pathway that their identifiers have in BiGG, VMH, KEGG or MetaCyc, so a group may be only a fragment of its pathway.

1. Glyoxalate carboligase, EC 4.1.1.47
   2 Glyoxylate + H+ => 2-Hydroxy-3-oxopropanoate + CO2  (cytosol)
   Genes: gcl [WP_035673450_1]

2. Glycolate dehydrogenase (NAD), EC 1.1.1.79
   Glyoxylate + H+ + NADH => Glycolate + NAD+  (cytosol)
   Genes: OH82_RS25060 [WP_035670907_1] or OH82_RS29185 [WP_059399176_1]

3. Glycolate dehydrogenase (NADP), EC 1.1.1.79
   Glyoxylate + H+ + NADPH => Glycolate + NADP+  (cytosol)
   Genes: OH82_RS25060 [WP_035670907_1] or OH82_RS29185 [WP_059399176_1]

Subsystem: Glyoxylate Metabolism